Organism: Kibdelosporangium aridum. Proteins placed by automatic annotation (unreviewed entries).

Sub-pathway: UDP-alpha-D-glucuronate from UDP-alpha-D-glucose
Step 1 of 1: UDP-glucose 6-dehydrogenase (EC 1.1.1.22). Genes: SAMN05661093_03336 (A0A1W2DI55), SAMN05661093_01347 (A0A1Y5X2Q6), SAMN05661093_02829 (A0A1Y5XGF2)
  UDP-alpha-D-glucose + 2 NAD(+) + H2O = UDP-alpha-D-glucuronate + 2 NADH + 3 H(+) [RHEA:23596]

Pathway: UDP-alpha-D-glucuronate biosynthesis (nucleotide-sugar biosynthesis) in Kibdelosporangium aridum.
